A KEGG organism pathway
Organism: Acidisarcina polymorpha (Prokaryotes > Bacteria > Acidobacteriota > Acidisarcina)
Projected from a reference pathway through KEGG orthologs, so not all of it need apply to this organism.

## Genes
* ACPOL_5237: Aspartate racemase [K01779; EC 5.1.1.13]
* ACPOL_6270: Aspartate racemase [K01779; EC 5.1.1.13]
* ACPOL_4730: Aspartate racemase [K01779; EC 5.1.1.13]
* ACPOL_2856: Aspartate racemase [K01779; EC 5.1.1.13]

## Compounds on the reference map, across all species
L-Serine; Viomycin; Bleomycin B2; Microcystin LR; Gramicidin S; Pristinamycin IA; Mycosubtilin; Tyrocidine; Fengycin; Surfactin; Lichenysin D; Iturin A; Bacillomycin D; Syringomycin; Bacitracin A; Aminomalonyl-[acp]; Colibactin

This pathway is Nonribosomal peptide structures - Acidisarcina polymorpha.
KEGG pathway abas01054
Class: Metabolism > Metabolism of terpenoids and polyketides
